Organism: Lotus japonicus
Source: MapMan bin assignment (PLAZA 5.0)

Aldehyde decarbonylase component (3):
Lj1g0000338, Lj3g0004607, Lj3g0010571

Aldehyde-generating component (2):
Lj4g0028054, Lj6g0016166

Electron supply module (8):
Lj1g0006776, Lj1g0009233, Lj1g0011889, Lj1g0019263, Lj2g0012271, Lj3g0004579, Lj3g0010071, Lj3g0027974

MapMan bin: Cell wall organisation > cutin and suberin > cuticular lipid formation > alkane-forming pathway > CER1-CER3 alkane-forming complex
Identifier: 21.9.1.7.1
Parent bin: Cell wall organisation > cutin and suberin > cuticular lipid formation > alkane-forming pathway
Child terms with annotated genes: Cell wall organisation > cutin and suberin > cuticular lipid formation > alkane-forming pathway > CER1-CER3 alkane-forming complex > aldehyde decarbonylase component CER1 (3); Cell wall organisation > cutin and suberin > cuticular lipid formation > alkane-forming pathway > CER1-CER3 alkane-forming complex > aldehyde-generating component CER3 (2); Cell wall organisation > cutin and suberin > cuticular lipid formation > alkane-forming pathway > CER1-CER3 alkane-forming complex > electron supply module (8)
